# Vesicle trafficking > post-Golgi trafficking > target membrane fusion > membrane fusion complexes > Qc-type SNARE components

Organism: Brassica rapa
Source: MapMan bin assignment (PLAZA 5.0)

Vesicle trafficking > post-Golgi trafficking > target membrane fusion > membrane fusion complexes > Qc-type SNARE components > SYP5-group component (4):
BraA02t07297Z, BraA06t24384Z, BraA09t41470Z, BraA07t31971Z

Vesicle trafficking > post-Golgi trafficking > target membrane fusion > membrane fusion complexes > Qc-type SNARE components > SYP6-group component (3):
BraA07t28906Z BraA08t34499Z BraA09t39265Z

Vesicle trafficking > post-Golgi trafficking > target membrane fusion > membrane fusion complexes > Qc-type SNARE components > SYP7-group component (5):
BraA02t08191Z, BraA01t04283Z, BraA06t25233Z, BraA09t40774Z, BraA05t22718Z

Vesicle trafficking > post-Golgi trafficking > target membrane fusion > membrane fusion complexes > Qc-type SNARE components > Bs14-group component (3):
- BraA09t40539Z
- BraA07t30047Z
- BraA08t33106Z

Vesicle trafficking > post-Golgi trafficking > target membrane fusion > membrane fusion complexes > Qc-type SNARE components > SFT12-group component (2):
- BraA07t28888Z
- BraA08t34486Z

Identifier: 22.3.5.1.4
Parent bin: Vesicle trafficking > post-Golgi trafficking > target membrane fusion > membrane fusion complexes
Child terms with annotated genes: Vesicle trafficking > post-Golgi trafficking > target membrane fusion > membrane fusion complexes > Qc-type SNARE components > SYP5-group component (4); Vesicle trafficking > post-Golgi trafficking > target membrane fusion > membrane fusion complexes > Qc-type SNARE components > SYP6-group component (3); Vesicle trafficking > post-Golgi trafficking > target membrane fusion > membrane fusion complexes > Qc-type SNARE components > SYP7-group component (5); Vesicle trafficking > post-Golgi trafficking > target membrane fusion > membrane fusion complexes > Qc-type SNARE components > Bs14-group component (3); Vesicle trafficking > post-Golgi trafficking > target membrane fusion > membrane fusion complexes > Qc-type SNARE components > SFT12-group component (2)
